# Vesicle trafficking > endocytic trafficking > Retromer-mediated protein recycling > Retromer complex > component VPS29

Organism: Micromonas commoda
Source: MapMan bin assignment (PLAZA 5.0)

Genes assigned to this bin (1):
- MCO13G641

Identifier: 22.4.2.1.2
Parent bin: Vesicle trafficking > endocytic trafficking > Retromer-mediated protein recycling > Retromer complex
